Organism: Pollutimonas thiosulfatoxidans. Proteins placed by automatic annotation (unreviewed entries).

Sub-pathway: spermidine from putrescine
Step 1 of 1: spermidine synthase (EC 2.5.1.16). Genes: speE (CKA81_03495, A0A410G9R8)
  S-adenosyl 3-(methylsulfanyl)propylamine + putrescine = S-methyl-5'-thioadenosine + spermidine + H(+) [RHEA:12721]

Pathway: spermidine biosynthesis (amine and polyamine biosynthesis) in Pollutimonas thiosulfatoxidans.
